Gut microbiome atlas model msp_0547: Fatty Acid Degradation
Organism: unclassified Prevotellaceae (metagenomic species pangenome msp_0547)
9 reactions.
The model file names no subsystems; reactions are grouped by the subsystem or pathway that their identifiers have in BiGG, VMH, KEGG or MetaCyc, so a group may be only a fragment of its pathway.

1. Palmitoyl-CoA:oxygen 2-oxidoreductase (rxn00946), EC 1.3.3.6, 1.3.99.3, 1.3.99.13, 1.3.99.-
   FADH2 + (2E)-Hexadecenoyl-CoA => FAD + Palmitoyl-CoA  (cytosol)

2. (S)-3-Hydroxybutanoyl-CoA hydro-lyase (rxn02167), EC 4.2.1.17
   (S)-3-Hydroxybutyryl-CoA <=> H2O + Crotonyl-CoA  (cytosol)

3. Butanoyl-CoA:oxygen 2-oxidoreductase (rxn00872), EC 1.3.3.6, 1.3.99.2, 1.3.99.3, 1.3.99.-
   Crotonyl-CoA + FADH2 => FAD + Butyryl-CoA  (cytosol)

4. Octanoyl-CoA:oxygen 2-oxidoreductase (rxn02679), EC 1.3.3.6, 1.3.99.3, 1.3.99.13, 1.3.99.-
   FADH2 + (2E)-Octenoyl-CoA => FAD + Octanoyl-CoA  (cytosol)

5. Lauroyl-CoA:(acceptor) 2,3-oxidoreductase (rxn02720), EC 1.3.3.6, 1.3.99.3, 1.3.99.13, 1.3.99.-
   FADH2 + (2E)-Dodecenoyl-CoA => FAD + Lauroyl-CoA  (cytosol)

6. Tetradecanoyl-CoA:(acceptor) 2,3-oxidoreductase (rxn02803), EC 1.3.3.6, 1.3.99.3, 1.3.99.13, 1.3.99.-
   FADH2 + (2E)-Tetradecenoyl-CoA => FAD + Myristoyl-CoA  (cytosol)

7. Hexanoyl-CoA:(acceptor) 2,3-oxidoreductase (rxn03251), EC 1.3.3.6, 1.3.99.2, 1.3.99.3, 1.3.99.13, 1.3.99.-
   FADH2 + (2E)-Hexenoyl-CoA => FAD + Hexanoyl-CoA  (cytosol)

8. Decanoyl-CoA:(acceptor) 2,3-oxidoreductase (rxn03253), EC 1.3.3.6, 1.3.99.3, 1.3.99.13, 1.3.99.-
   FADH2 + (2E)-Decenoyl-CoA => FAD + Decanoyl-CoA  (cytosol)

9. Rubredoxin:NAD+ oxidoreductase (rxn06071), EC 1.18.1.1, 1.18.1.4
   NAD + Reduced rubredoxin <=> NADH + H+ + Oxidized rubredoxin  (cytosol)